MapMan bin: Cell wall organisation > cell wall proteins > hydroxyproline-rich glycoprotein activities > arabinogalactan-protein activities
Species: Glycine max
Database: MapMan bin assignment (PLAZA 5.0)
Identifier: 21.4.1.1
Parent bin: Cell wall organisation > cell wall proteins > hydroxyproline-rich glycoprotein activities
Child terms with annotated genes: Cell wall organisation > cell wall proteins > hydroxyproline-rich glycoprotein activities > arabinogalactan-protein activities > classical arabinogalactan protein (15); Cell wall organisation > cell wall proteins > hydroxyproline-rich glycoprotein activities > arabinogalactan-protein activities > lysine-rich arabinogalactan protein (4); Cell wall organisation > cell wall proteins > hydroxyproline-rich glycoprotein activities > arabinogalactan-protein activities > Fasciclin-type arabinogalactan protein (FLA) (61); Cell wall organisation > cell wall proteins > hydroxyproline-rich glycoprotein activities > arabinogalactan-protein activities > Xylogen-type arabinogalactan protein (XYP/XYLP) (30); Cell wall organisation > cell wall proteins > hydroxyproline-rich glycoprotein activities > arabinogalactan-protein activities > arabinogalactan protein glycosylation (18)

Cell wall organisation > cell wall proteins > hydroxyproline-rich glycoprotein activities > arabinogalactan-protein activities > classical arabinogalactan protein (15):
LOC100819551, LOC102666576, LOC102664993, LOC100781793, LOC100779758, LOC100801592, LOC112998382, LOC100808717, LOC102669645, LOC102660077, LOC100814766, Glyma.01G205451, LOC102668397, LOC100527115, LOC106795242

Cell wall organisation > cell wall proteins > hydroxyproline-rich glycoprotein activities > arabinogalactan-protein activities > lysine-rich arabinogalactan protein (4):
LOC100784565, LOC100808347, LOC100813994, LOC100808923

Cell wall organisation > cell wall proteins > hydroxyproline-rich glycoprotein activities > arabinogalactan-protein activities > Fasciclin-type arabinogalactan protein (FLA) (61):
LOC100801554 LOC100793220 LOC100818575 LOC100800956 LOC100793315 LOC100788356 LOC100799605 LOC100793847 LOC106794109 LOC100805219 LOC100797630 LOC100792163 LOC102670536 LOC100819833 LOC100814995 LOC100819504 LOC100816826 LOC100776667 Glyma.13G226100 LOC100819829 LOC100802279 LOC100815434 LOC100819218 LOC100783215 LOC100793759
LOC100801468 LOC100500293 LOC100795847 LOC100792674 LOC100782044 LOC100782264 LOC100499686 LOC100792786 LOC100796367 LOC100805178 LOC100819299 LOC100790242 LOC100795331 LOC100787866 LOC102662192 LOC100791112 LOC100798739 LOC100790599 LOC102665444 LOC100500034 LOC100812914 LOC100810878 LOC100818760 LOC100794781 LOC100814766
LOC100795316 LOC100784186 LOC100527846 LOC100794280 LOC100777080 LOC100803459 LOC100792697 LOC100818220 LOC100780407 LOC100796929 LOC100794350

Cell wall organisation > cell wall proteins > hydroxyproline-rich glycoprotein activities > arabinogalactan-protein activities > Xylogen-type arabinogalactan protein (XYP/XYLP) (30):
Glyma.16G184100, Glyma.16G184600, Glyma.16G188200, Glyma.16G188575, Glyma.16G193400, Glyma.U006900, Glyma.U044700, LOC100305590, LOC100306151, LOC100306166, LOC100306483, LOC100306588, LOC100499687, LOC100500289, LOC100777355, LOC100784108, LOC100789510, LOC100791113, LOC100792950, LOC100799302, LOC100801492, LOC100802241, LOC100807279, LOC100810408, LOC100815286,
LOC100818145, LOC102661004, LOC106794241, LOC121173744, LOC121174508

Cell wall organisation > cell wall proteins > hydroxyproline-rich glycoprotein activities > arabinogalactan-protein activities > arabinogalactan protein glycosylation (18):
- LOC100814480 (hydroxyproline O-galactosyltransferase GALT6)
- LOC100816729 (hydroxyproline O-galactosyltransferase GALT3)
- LOC100790430 (hydroxyproline O-galactosyltransferase GALT2)
- LOC100789365 (hydroxyproline O-galactosyltransferase GALT2)
- LOC100816327 (hydroxyproline O-galactosyltransferase HPGT2)
- LOC100777367 (hydroxyproline O-galactosyltransferase HPGT2)
- LOC100798571 (hydroxyproline O-galactosyltransferase GALT2)
- LOC100802753 (hydroxyproline O-galactosyltransferase HPGT1)
- LOC100803219 (hydroxyproline O-galactosyltransferase GALT6)
- LOC100800292 (hydroxyproline O-galactosyltransferase GALT6)
- LOC100807629 (hydroxyproline O-galactosyltransferase GALT2)
- LOC100818349 (hydroxyproline O-galactosyltransferase GALT6)
- LOC100779561 (hydroxyproline O-galactosyltransferase HPGT1)
- LOC100795908 (hydroxyproline O-galactosyltransferase GALT6)
- LOC100788539 (hydroxyproline O-galactosyltransferase GALT6)
- LOC100816777 (hydroxyproline O-galactosyltransferase GALT6)
- LOC100798450 (hydroxyproline O-galactosyltransferase GALT6)
- LOC100807753 (hydroxyproline O-galactosyltransferase HPGT1)
